EMBL GEMs Paenibacillus massiliensis 2301065 DSM 16942: Methylglyoxal Metabolism
Organism: Paenibacillus massiliensis 2301065 DSM 16942
5 reactions and 8 genes.
The model file names no subsystems; reactions are grouped by the subsystem or pathway that their identifiers have in BiGG, VMH, KEGG or MetaCyc, so a group may be only a fragment of its pathway.

1. Methylglyoxal synthase (MGSA), EC 4.2.3.3
   Dihydroxyacetone phosphate -> Methylglyoxal + Phosphate  (cytosol)
   Genes: WP_018885359.1 or WP_018886213.1 (can also be spontaneous)

2. Aldose reductase (methylglyoxal) (ALR2), EC 1.1.1.-
   H+ + Methylglyoxal + NADPH -> Acetol + NADP+  (cytosol)
   Genes: WP_018884711.1 or WP_018887998.1

3. D-Lactaldehyde:NAD+ 1-oxidoreductase (LALDO2x), EC 1.1.1.79
   H+ + Methylglyoxal + NADH -> D-Lactaldehyde + NAD+  (cytosol)
   Genes: WP_018887870.1

4. Lactoylglutathione lyase (LGTHL), EC 4.4.1.5
   Reduced glutathione + Methylglyoxal -> (R)-S-Lactoylglutathione  (cytosol)
   Genes: WP_018883981.1 or WP_018886463.1

5. Hydroxyacylglutathione hydrolase (GLYOX), EC 3.1.2.6
   H2O + (R)-S-Lactoylglutathione -> Reduced glutathione + H+ + D-Lactate  (cytosol)
   Genes: WP_018887334.1

Genes: WP_018884711.1, WP_018887998.1, WP_018887334.1, WP_018887870.1, WP_018883981.1, WP_018886463.1, WP_018885359.1, WP_018886213.1